Phenylpropanoid biosynthesis in Pantoea vagans (strain C9-1)
Subsystem of Path2Models BMID000000141043, a genome-scale metabolic model of Pantoea vagans (strain C9-1). It holds 4 reactions and 2 genes.
The model assigns no subsystems; reactions are grouped by the KEGG pathway of their KEGG reaction, so a group may be only a fragment of its pathway. Arrows are two-way because the pipeline did not curate directions.

reaction | equation | compartment | EC | gene rule | PMID
Donor:hydrogen-peroxide oxidoreductase | 4-hydroxycinnamyl alcohol <=> p-hydroxyphenyl lignin | intracellular | 1.11.1.21, 1.11.1.7 | Pvag_1925 | -
Donor:hydrogen-peroxide oxidoreductase | coniferol <=> guaiacyl lignin | intracellular | 1.11.1.21, 1.11.1.7 | Pvag_1925 | -
Donor:hydrogen-peroxide oxidoreductase | sinapyl alcohol <=> syringal lignin | intracellular | 1.11.1.21, 1.11.1.7 | Pvag_1925 | -
beta-D-Glucosyl-2-coumarinate glucohydrolase | H2O + cis-beta-D-glucosyl-2-hydroxycinnamate <=> cis-2-coumarate + D-glucopyranose | intracellular | 3.2.1.21 | Pvag_0622 | -

Genes: Pvag_1925, Pvag_0622